EMBL GEMs Mycobacterium longobardum DSM 45394: Tyrosine, Tryptophan, and Phenylalanine Metabolism
Organism: Mycobacterium longobardum DSM 45394
19 reactions and 18 genes.
The model file names no subsystems; reactions are grouped by the subsystem or pathway that their identifiers have in BiGG, VMH, KEGG or MetaCyc, so a group may be only a fragment of its pathway.

1. 3-deoxy-D-arabino-heptulosonate 7-phosphate synthetase, EC 2.5.1.54
   D-Erythrose 4-phosphate + H2O + Phosphoenolpyruvate => 2-Dehydro-3-deoxy-D-arabino-heptonate 7-phosphate + Phosphate  (cytosol)
   Genes: WP_085264034.1

2. 3-dehydroquinate synthase, EC 4.2.3.4
   2-Dehydro-3-deoxy-D-arabino-heptonate 7-phosphate => 3-Dehydroquinate + Phosphate  (cytosol)
   Genes: WP_085263895.1

3. 3-dehydroquinate dehydratase, irreversible, EC 4.2.1.10
   3-Dehydroquinate => 3-Dehydroshikimate + H2O  (cytosol)
   Genes: WP_085263754.1

4. Shikimate dehydrogenase, EC 1.1.1.282
   3-Dehydroshikimate + H+ + Nicotinamide adenine dinucleotide phosphate - reduced <=> Nicotinamide adenine dinucleotide phosphate + Shikimate  (cytosol)
   Genes: WP_085263749.1

5. Shikimate kinase, EC 2.7.1.71
   ATP + Shikimate => ADP + H+ + Shikimate 5-phosphate  (cytosol)
   Genes: WP_085263753.1

6. 3-phosphoshikimate 1-carboxyvinyltransferase, EC 2.5.1.19
   Phosphoenolpyruvate + Shikimate 5-phosphate <=> 5-O-(1-Carboxyvinyl)-3-phosphoshikimate + Phosphate  (cytosol)
   Genes: WP_085266842.1

7. Chorismate synthase, EC 4.2.3.5
   5-O-(1-Carboxyvinyl)-3-phosphoshikimate => Chorismate + Phosphate  (cytosol)
   Genes: WP_085263752.1

8. Anthranilate synthase, EC 4.1.3.27
   Chorismate + L-Glutamine => Anthranilate + L-Glutamate + H+ + Pyruvate  (cytosol)
   Genes: WP_085264257.1 or WP_085266645.1

9. Anthranilate phosphoribosyltransferase, EC 2.4.2.18
   Anthranilate + 5-Phospho-alpha-D-ribose 1-diphosphate => Diphosphate + N-(5-Phospho-D-ribosyl)anthranilate  (cytosol)
   Genes: WP_085264019.1

10. Phosphoribosylanthranilate isomerase (irreversible), EC 5.3.1.24
   N-(5-Phospho-D-ribosyl)anthranilate => 1-(2-Carboxyphenylamino)-1-deoxy-D-ribulose 5-phosphate  (cytosol)
   Genes: WP_085264190.1

11. Indole-3-glycerol-phosphate synthase, EC 4.1.1.48
   1-(2-Carboxyphenylamino)-1-deoxy-D-ribulose 5-phosphate + H+ => C'-(3-Indolyl)-glycerol 3-phosphate + CO2 + H2O  (cytosol)
   Genes: WP_085264256.1

12. Tryptophan synthase (indoleglycerol phosphate), EC 4.2.1.20
   C'-(3-Indolyl)-glycerol 3-phosphate + L-Serine => Glyceraldehyde 3-phosphate + H2O + L-Tryptophan  (cytosol)
   Genes: WP_085264182.1 and WP_085264183.1

13. Tryptophan synthase (indoleglycerol phosphate), EC 4.2.1.20
   C'-(3-Indolyl)-glycerol 3-phosphate => Glyceraldehyde 3-phosphate + Indole  (cytosol)
   Genes: WP_085264182.1 and WP_085264183.1

14. Tryptophan synthase (indole), EC 4.2.1.20
   Indole + L-Serine => H2O + L-Tryptophan  (cytosol)
   Genes: WP_085264182.1 and WP_085264183.1

15. Phenylalanine transaminase, EC 2.6.1.9
   2-Oxoglutarate + L-Phenylalanine <=> L-Glutamate + Phenylpyruvate  (cytosol)
   Genes: WP_085264271.1

16. Tyrosine transaminase, EC 2.6.1.1, 2.6.1.5, 2.6.1.57
   2-Oxoglutarate + L-Tyrosine <=> 3-(4-Hydroxyphenyl)pyruvate + L-Glutamate  (cytosol)
   Genes: WP_085264271.1

17. Chorismate mutase, EC 5.4.99.5
   Chorismate => Prephenate  (cytosol)
   Genes: WP_085264822.1

18. Prephenate dehydrogenase, EC 1.3.1.12
   Nicotinamide adenine dinucleotide + Prephenate => 3-(4-Hydroxyphenyl)pyruvate + CO2 + Nicotinamide adenine dinucleotide - reduced  (cytosol)
   Genes: WP_085265548.1

19. Prephenate dehydratase, EC 4.2.1.91
   H+ + Prephenate => CO2 + H2O + Phenylpyruvate  (cytosol)
   Genes: WP_085265098.1